L-proline degradation into L-glutamate in Streptomyces mangrovisoli

Class: Amino-acid degradation. Proteins placed by automatic annotation (unreviewed entries).

Sub-pathway: L-glutamate from L-proline
Step 1 of 2: proline dehydrogenase (EC 1.5.5.2). Genes: WN71_010550 (A0A1J4P036)
  L-proline + a quinone = (S)-1-pyrroline-5-carboxylate + a quinol + H(+) [RHEA:23784]
Step 2 of 2: L-glutamate gamma-semialdehyde dehydrogenase (EC 1.2.1.88). Genes: WN71_010555 (A0A1J4P2L0)
  L-glutamate 5-semialdehyde + NAD(+) + H2O = L-glutamate + NADH + 2 H(+) [RHEA:30235]
